Coenzyme F0 biosynthesis in Klenkia soli

Class: Cofactor biosynthesis. Proteins placed by automatic annotation (unreviewed entries).

Member: 5-amino-6-(D-ribitylamino)uracil--L-tyrosine 4-hydroxyphenyl transferase (EC 2.5.1.147); 7,8-didemethyl-8-hydroxy-5-deazariboflavin synthase (EC 4.3.1.32). Genes: SAMN05660199_02122 (A0A1H0KF79)
  5-amino-6-(D-ribitylamino)uracil + L-tyrosine + S-adenosyl-L-methionine = 5-amino-5-(4-hydroxybenzyl)-6-(D-ribitylimino)-5,6-dihydrouracil + 2-iminoacetate + 5'-deoxyadenosine + L-methionine + H(+) [RHEA:55200]
  5-amino-5-(4-hydroxybenzyl)-6-(D-ribitylimino)-5,6-dihydrouracil + S-adenosyl-L-methionine = 7,8-didemethyl-8-hydroxy-5-deazariboflavin + 5'-deoxyadenosine + L-methionine + NH4(+) + H(+) [RHEA:55204]
